CDP-diacylglycerol biosynthesis in Roseinatronobacter thiooxidans

Class: Phospholipid metabolism. Proteins placed by automatic annotation (unreviewed entries).

Sub-pathway: CDP-diacylglycerol from sn-glycerol 3-phosphate
Step 1 of 3: glycerol-3-phosphate 1-O-acyltransferase (EC 2.3.1.15). Genes: LY56_01862 (A0A2W7Q944)
  sn-glycerol 3-phosphate + an acyl-CoA = a 1-acyl-sn-glycero-3-phosphate + CoA [RHEA:15325]
Step 3 of 3: phosphatidate cytidylyltransferase (EC 2.7.7.41). Genes: LY56_00381 (A0A2W7QQC3)
  a 1,2-diacyl-sn-glycero-3-phosphate + CTP + H(+) = a CDP-1,2-diacyl-sn-glycerol + diphosphate [RHEA:16229]
